One subsystem of AGORA2 Paenibacillus graminis RSA19, a genome-scale metabolic model of Paenibacillus graminis RSA19, version 2.01: 6 reactions and 9 genes.
Reactions are grouped by the subsystem they have in other AGORA2 strains.

reaction | equation | compartment | EC | gene rule | PMID
Formate Dehydrogenase | Formate + NAD+ -> CO2 + NADH | cytoplasm | 1.2.1.2 | Paenibacillus_graminis_RSA19.RAST.CDS.6016 or Paenibacillus_graminis_RSA19.RAST.CDS.5163 or Paenibacillus_graminis_RSA19.RAST.CDS.7043 | -
Glycolaldehyde dehydrogenase | glycolaldehyde + H2O + NAD+ <-> glycolate + 2 H+ + NADH | cytoplasm | 1.2.1.21 | Paenibacillus_graminis_RSA19.RAST.CDS.3913 | -
Glyoxylate Oxidase | glyoxylate + H2O + NAD+ -> 2 H+ + NADH + oxalate(2-) | cytoplasm | - | Paenibacillus_graminis_RSA19.RAST.CDS.6644 or Paenibacillus_graminis_RSA19.RAST.CDS.5871 | -
Phosphoglycolate Phosphatase | 2-phosphonatoglycolate(3-) + H2O -> glycolate + phosphate | cytoplasm | 3.1.3.18 | Paenibacillus_graminis_RSA19.RAST.CDS.649 or Paenibacillus_graminis_RSA19.RAST.CDS.6641 | -
tartronate semialdehyde reductase irreversible | 2-Hydroxy-3-oxopropanoate + H+ + NADH -> D-glycerate + NAD+ | cytoplasm | - | Paenibacillus_graminis_RSA19.RAST.CDS.4117 | -
tartronate semialdehyde reductase, NADP | 2-Hydroxy-3-oxopropanoate + H+ + NADPH <-> D-glycerate + NADP+ | cytoplasm | 1.1.1.60 | Paenibacillus_graminis_RSA19.RAST.CDS.4117 | -

Subsystem: Glyoxylate and dicarboxylate metabolism